A KEGG organism pathway
Organism: Microbacterium aurum (Prokaryotes > Bacteria > Actinomycetota > Microbacterium)
Derived from the reference map by orthology, which does not show that the pathway is active here.

Genes:
BOH66_11080: 3-deoxy-7-phosphoheptulonate synthase [K01626; EC 2.5.1.54]
BOH66_12155: chorismate-binding protein [K13063; EC 2.6.1.86]
BOH66_07845: DNA-binding response regulator [K07667]
BOH66_07920: conjugal transfer protein TrbL [K07344]
BOH66_04030: ABC transporter substrate-binding protein [K02055]
BOH66_04020: ABC transporter permease [K02053]
BOH66_04025: ABC transporter permease [K02054]
BOH66_04015: spermidine/putrescine ABC transporter ATP-binding protein [K02052]
BOH66_08060: amino acid ABC transporter substrate-binding protein [K01999]
BOH66_13720: amino acid ABC transporter substrate-binding protein [K01999]
BOH66_08075: branched-chain amino acid ABC transporter permease [K01997]
BOH66_13700: branched-chain amino acid ABC transporter permease [K01997]
BOH66_13705: branched-chain amino acid ABC transporter permease [K01998]
BOH66_08080: branched-chain amino acid ABC transporter permease [K01998]
BOH66_08065: ABC transporter ATP-binding protein [K01995]
BOH66_13710: ABC transporter ATP-binding protein [K01995]
BOH66_08070: ABC transporter ATP-binding protein [K01996]
BOH66_13715: ABC transporter ATP-binding protein [K01996]
BOH66_14300: hypothetical protein [K20276]
BOH66_14350: hypothetical protein [K20276]
BOH66_15470: hypothetical protein [K20276]
BOH66_11095: long-chain fatty acid--CoA ligase [K01897; EC 6.2.1.3]
BOH66_08975: long-chain fatty acid--CoA ligase [K01897; EC 6.2.1.3]
BOH66_13215: riboflavin biosynthesis protein RibD [K11752; EC 3.5.4.26, 1.1.1.193]
BOH66_05645: hypothetical protein [K09936]
BOH66_07325: ABC transporter substrate-binding protein [K15580]
BOH66_07330: ABC transporter permease [K15581]
BOH66_07335: peptide ABC transporter permease [K15582]
BOH66_07340: ABC transporter ATP-binding protein [K10823]
BOH66_12495: peptide ABC transporter substrate-binding protein [K02035]
BOH66_14625: ABC transporter substrate binding protein [K02035]
BOH66_13450: hypothetical protein [K02035]
BOH66_12500: ABC transporter permease [K02033]
BOH66_14620: peptide ABC transporter permease [K02033]
BOH66_00115: peptide ABC transporter permease [K02033]
BOH66_12505: peptide ABC transporter permease [K02034]
BOH66_14615: peptide ABC transporter permease [K02034]
BOH66_00120: peptide ABC transporter permease [K02034]
BOH66_12510: ABC transporter ATP-binding protein [K02031]
BOH66_00125: glutathione ABC transporter ATP-binding protein [K02031]
BOH66_00025: membrane protein insertase YidC [K03217]
BOH66_04540: preprotein translocase subunit SecE [K03073]
BOH66_10745: preprotein translocase subunit SecG [K03075]
BOH66_14135: preprotein translocase subunit SecY [K03076]
BOH66_09985: preprotein translocase subunit YajC [K03210]
BOH66_03175: accessory Sec system translocase SecA2 [K03070; EC 7.4.2.8]
BOH66_12690: preprotein translocase subunit SecA [K03070; EC 7.4.2.8]
BOH66_08750: signal recognition particle-docking protein FtsY [K03110]
BOH66_08780: signal recognition particle protein [K03106; EC 3.6.5.4]
BOH66_04425: hypothetical protein [K01114; EC 3.1.4.3]

Name of this pathway: Quorum sensing - Microbacterium aurum
KEGG pathway maur02024
Class: Cellular Processes > Cellular community - prokaryotes

Quorum sensing (QS) is a regulatory system that allows bacteria to share information about cell density and adjust gene expression accordingly. All QS bacteria produce and release chemical signal molecules called autoinducers (AIs) that increase in concentration as a function of cell density. The most commonly studied AIs belong to one of the following three categories: acylated homoserine lactones, also referred to as AI-1, used by Gram-negative bacteria; peptide signals, used by Gram-positive bacteria; and AI-2, used by both Gram-negative and Gram-positive bacteria. QS can be divided into at least 4 steps: production of AIs by the bacterial cell; release of AIs, either actively or passively, into the surrounding environment; recognition of AIs by specific receptors; and leading to changes in gene regulation once they exceed a threshold concentration. The processes controlled by QS include virulence, competence, conjugation, antibiotic production, motility, sporulation, and biofilm formation.
